One subsystem of 2707299.3 (emmamglass/ProbioticsAndWomensHealth), a genome-scale metabolic model of Adlercreutzia hattorii: 8 reactions and 38 genes.
The model file names no subsystems; reactions are grouped by the subsystem or pathway that their identifiers have in BiGG, VMH, KEGG or MetaCyc, so a group may be only a fragment of its pathway.
Identifiers like aeq:AEQU_1365 are KEGG genes, often of other species, which seem to stand in for this genome's matching genes.

1. Fumarate Hydratase, EC 4.2.1.2
   L-Malate ⇌ H2O + Fumarate  (cytosol)
   Genes: aeq:AEQU_1365 or aeq:AEQU_1366

2. Complex_II, EC 1.3.5.1
   Succinate + Q ⇌ QH2 + Fumarate  (cytosol)
   Genes: rbu:PG1C_04320 or eyy:EGYY_08830 or ele:Elen_0437 or tphg:FUT81_04595 or aeq:AEQU_1390 or eyy:EGYY_24610 or bcir:C2I06_14410 or aeq:AEQU_1649 or ele:Elen_2533 or sja:SJ2017_3900 or aeq:AEQU_2103 or dsy:DSY3139 or tpz:Tph_c01170 or eyy:EGYY_05750 or cbac:JI75_04550 or amt:Amet_3863 or tjr:TherJR_0234 or aeq:AEQU_1947 or aeq:AEQU_1481 or pxv:FXF36_03685 or ddt:AAY81_06880 or ele:Elen_1395 or ddt:AAY81_03375 or ele:Elen_0172 or ddt:AAY81_07885 or ele:Elen_2354 or aeq:AEQU_0566 or ccu:Ccur_01750 or ele:Elen_2826 or eyy:EGYY_27540 or ele:Elen_0288 or mzi:HWN40_07480 or mcn:Mcup_1395

3. Citrate Synthase, EC 2.3.3.1, 2.3.3.16, 2.3.3.3
   H2O + Acetyl-CoA + Oxaloacetate → CoA + H+ + Citrate  (cytosol)
   Genes: aeq:AEQU_2020

4. Aconitate Hydratase, EC 4.2.1.3, 4.2.1.4
   Citrate ⇌ H2O + cis-Aconitate  (cytosol)
   Genes: aeq:AEQU_0299

5. Aconitate Hydratase, Cytoplasmic, Putative / Citrate Hydro-Lyase/Aconitase, Putative, EC 4.2.1.3
   cis-Aconitate + H2O ⇌ Isocitrate  (cytosol)
   Genes: aeq:AEQU_0299

6. Isocitrate:Nadp+ Oxidoreductase, EC 1.1.1.42
   Isocitrate + NADP ⇌ NADPH + H+ + Oxalosuccinate  (cytosol)
   Genes: aeq:AEQU_0545

7. IDH (ambiguous), EC 1.1.1.42, 4.1.1.-
   Oxalosuccinate + H+ → 2-Oxoglutarate + CO2  (cytosol)
   Genes: aeq:AEQU_0545

8. Succinate:CoA ligase (ADP-forming), EC 6.2.1.5
   ATP + CoA + Succinate ⇌ ADP + Phosphate + Succinyl-CoA  (cytosol)

Subsystem: Citrate cycle (TCA cycle)